Organism: Erithacus rubecula. Proteins placed by automatic annotation (unreviewed entries).

Sub-pathway: glutaryl-CoA from L-lysine
Step 1 of 6: saccharopine dehydrogenase (NADP(+), L-lysine-forming) (EC 1.5.1.8); saccharopine dehydrogenase (NAD(+), L-glutamate-forming) (EC 1.5.1.9). Genes: Aass (ERIRUB_R07539, A0A7K7GW42)
  L-saccharopine + NADP(+) + H2O = L-lysine + 2-oxoglutarate + NADPH + H(+) [RHEA:19373]
  L-saccharopine + NAD(+) + H2O = (S)-2-amino-6-oxohexanoate + L-glutamate + NADH + H(+) [RHEA:24520]

Not placed at a step:
Other members. Genes: Dlst (ERIRUB_R08742, A0A7K7GAM5)

Pathway: L-lysine degradation via saccharopine pathway (amino-acid degradation) in Erithacus rubecula.
